A KEGG organism pathway
Organism: Viridibacillus arvi (Prokaryotes > Bacteria > Bacilli > Viridibacillus)
Derived from the reference map by orthology, which does not show that the pathway is active here.

[Reactions]
  Chloroacetic acid => Glycolate. Chloroacetic acid + H2O <=> Glycolate + Hydrochloric acid (R05287, EC 3.8.1.2). Catalysed by 2-haloacid dehalogenase: JNUCC6_01385, JNUCC6_13740.
  4-Chlorocatechol => 5-Chloro-2-hydroxymuconic semialdehyde. 4-Chlorocatechol + Oxygen <=> 5-Chloro-2-hydroxymuconic semialdehyde (R05406, EC 1.13.11.2). Catalysed by catechol 2,3-dioxygenase: JNUCC6_13005, JNUCC6_19665.

[Compounds on the reference map, across all species]
CO2; Succinate; Catechol; Phenol; Glycolate; Hydroquinone; 2-Hydroxymuconate semialdehyde; Benzene; 4-Chlorophenol; 2-Maleylacetate; 4-Chlorocatechol; Pentachlorophenol; 2,4-Dichlorophenol; Benzene-1,2,4-triol; 3,5-Dichlorocatechol; Tetrachlorohydroquinone; 2-Chloro-cis,cis-muconate; 3-Chloro-cis,cis-muconate; 2,4-Dichlorophenoxyacetate; 2,4-Dichloro-cis,cis-muconate; cis-1,2-Dihydrobenzene-1,2-diol; cis-4-Carboxymethylenebut-2-en-4-olide; 2-Chloro-2,5-dihydro-5-oxofuran-2-acetate; cis-2-Chloro-4-carboxymethylenebut-2-en-1,4-olide; trans-2-Chloro-4-carboxymethylenebut-2-en-1,4-olide; 3-Chlorocatechol; 6-Chlorobenzene-1,2,4-triol; 2-Chloromaleylacetate; 1,2,4-Trichlorobenzene; gamma-Pentachlorocyclohexene; 1,3,4,6-Tetrachloro-1,4-cyclohexadiene; 2,4,5-Trichloro-2,5-cyclohexadiene-1-ol; 2,5-Dichloro-2,5-cyclohexadiene-1,4-diol; 2,5-Dichlorohydroquinone; Chlorohydroquinone; 2,5-Dichlorophenol; cis,cis-4-Hydroxymuconic semialdehyde; Chloroacetic acid; beta-1,2,3,4,5,6-Hexachlorocyclohexane; delta-3,4,5,6-Tetrachlorocyclohexene; Chlorobenzene; Lindane; 4-Chlorophenoxyacetate; 5-Chloro-2-hydroxymuconic semialdehyde; Protoanemonin; cis-Acetylacrylate; 1,4-Dichlorobenzene; 3,6-Dichloro-cis-1,2-dihydroxycyclohexa-3,5-diene; 3,6-Dichlorocatechol; 2,5-Dichloro-cis,cis-muconate; 2,6-Dichlorophenol; 2,6-Dichlorohydroquinone; 2,4,6-Trichlorophenol; 2,3,6-Trichlorohydroquinone; 2,4,5-Trichlorophenoxyacetic acid; 2,4,5-Trichlorophenol; 5-Chloro-1,2,4-trihydroxybenzene; 2-Hydroxy-1,4-benzoquinone; 5,6-Dichloro-1,3-cyclohexadiene; 3,4,6-Trichlorocatechol; 3,4,6-Trichloro-cis-1,2-dihydroxycyclohexa-3,5-diene; 2,3,5-Trichloro-cis,cis-muconate; 2,5-Dichloro-carboxymethylenebut-2-en-4-olide; 2,5-Dichloro-4-oxohex-2-enedioate; 2-Chloro-3-oxoadipate; 3-Chloro-cis-1,2-dihydroxycyclohexa-3,5-diene; trans-4-Carboxymethylenebut-2-en-4-olide; 2,4-Dichloroaniline; 4-Chloroaniline; beta-2,3,4,5,6-Pentachlorocyclohexanol; beta-2,3,5,6-Tetrachloro-1,4-cyclohexanediol; 3-Chloro-2-hydroxymuconic semialdehyde; 1,2,3,4-Tetrachlorobenzene; cis-Chlorobenzene dihydrodiol; Tetrachlorocatechol; Tetrachloro-cis,cis-muconate; 2,3,5-Trichlorodienelactone; 2,3,5-Trichloromaleylacetate; 2,4-Dichloro-3-oxoadipate; Chloranil; 2,6-Dichloro-p-benzoquinone; 2,5-Dichloro-p-benzoquinone; 5-Chloro-2-hydroxy-p-benzoquinone

Name of this pathway: Chlorocyclohexane and chlorobenzene degradation - Viridibacillus arvi
KEGG pathway vij00361
Class: Metabolism > Xenobiotics biodegradation and metabolism

[Related pathways]
  Citrate cycle (TCA cycle); Benzoate degradation; Glyoxylate and dicarboxylate metabolism
